ADP-L-glycero-beta-D-manno-heptose biosynthesis in Desulfurispira natronophila

Class: Nucleotide-sugar biosynthesis. Proteins placed by automatic annotation (unreviewed entries).

Sub-pathway: ADP-L-glycero-beta-D-manno-heptose from D-glycero-beta-D-manno-heptose 7-phosphate
Step 3 of 4: D-glycero-beta-D-manno-heptose 1-phosphate adenylyltransferase (EC 2.7.7.70); D-glycero-beta-D-manno-heptose-7-phosphate kinase (EC 2.7.1.167). Genes: hldE (HNR37_001461, A0A7W7Y4V4)
  D-glycero-beta-D-manno-heptose 1-phosphate + ATP + H(+) = ADP-D-glycero-beta-D-manno-heptose + diphosphate [RHEA:27465]
  D-glycero-beta-D-manno-heptose 7-phosphate + ATP = D-glycero-beta-D-manno-heptose 1,7-bisphosphate + ADP + H(+) [RHEA:27473]
